Pathway: Mycolic acid biosynthesis - Catenulispora acidiphila
KEGG pathway cai00074
Organism: Catenulispora acidiphila (Prokaryotes > Bacteria > Actinomycetota > Catenulispora)
The steps and any description are KEGG's general ones. This genome's genes are matched to them by orthology.
Class: Metabolism > Lipid metabolism

Reactions:
- Acetyl-CoA => Malonyl-CoA. ATP + Acetyl-CoA + HCO3- <=> ADP + Orthophosphate + Malonyl-CoA (R00742, EC 6.4.1.2). Catalysed by acetyl-CoA/propionyl-CoA/long-chain acyl-CoA carboxylase, biotin carboxylase, biotin carboxyl carrier protein: Caci_0809, Caci_3538, Caci_6500; acetyl-CoA/propionyl-CoA carboxylase carboxyl transferase subunit: Caci_6813.
- Malonyl-CoA + Acyl-carrier protein => Malonyl-[acyl-carrier protein]. Malonyl-CoA + Acyl-carrier protein <=> CoA + Malonyl-[acyl-carrier protein] (R01626, EC 2.3.1.39). Catalysed by [acyl-carrier-protein] S-malonyltransferase: Caci_6809.
- Long-chain trans-2-enoyl-[acyl-carrier protein] => Long-chain acyl-[acyl-carrier protein]. Long-chain acyl-[acyl-carrier protein] + NAD+ <=> Long-chain trans-2-enoyl-[acyl-carrier protein] + NADH + H+ (R13261, EC 1.3.1.118). Catalysed by meromycolic acid enoyl-[acyl-carrier protein] reductase: Caci_2302.
- Very-long-chain trans-2-enoyl-[acyl-carrier protein] => Very-long-chain acyl-[acyl-carrier protein]. Very-long-chain acyl-[acyl-carrier protein] + NAD+ <=> Very-long-chain trans-2-enoyl-[acyl-carrier protein] + NADH + H+ (R13265, EC 1.3.1.118). Catalysed by meromycolic acid enoyl-[acyl-carrier protein] reductase: Caci_2302.
- Ultra-long-chain mono-unsaturated trans-2-enoyl-[acyl-carrier protein] => Ultra-long-chain mono-unsaturated acyl-[acyl-carrier protein]. Ultra-long-chain mono-unsaturated acyl-[acyl-carrier protein] + NAD+ <=> Ultra-long-chain mono-unsaturated trans-2-enoyl-[acyl-carrier protein] + NADH + H+ (R13269, EC 1.3.1.118). Catalysed by meromycolic acid enoyl-[acyl-carrier protein] reductase: Caci_2302.
- Ultra-long-chain di-unsaturated trans-2-enoyl-[acyl-carrier protein] => Ultra-long-chain di-unsaturated acyl-[acyl-carrier protein]. Ultra-long-chain di-unsaturated acyl-[acyl-carrier protein] + NAD+ <=> Ultra-long-chain di-unsaturated trans-2-enoyl-[acyl-carrier protein] + NADH + H+ (R13273, EC 1.3.1.118). Catalysed by meromycolic acid enoyl-[acyl-carrier protein] reductase: Caci_2302.
- Very-long-chain acyl-CoA => Very-long-chain alpha-carboxyacyl-CoA. ATP + Very-long-chain acyl-CoA + HCO3- <=> ADP + Orthophosphate + Very-long-chain alpha-carboxyacyl-CoA (R13256, EC 6.4.1.-). Catalysed by acetyl-CoA/propionyl-CoA/long-chain acyl-CoA carboxylase, biotin carboxylase, biotin carboxyl carrier protein: Caci_0809, Caci_3538, Caci_6500; propionyl-CoA/long-chain acyl-CoA carboxylase carboxyl transferase subunit: Caci_0821; acyl-CoA carboxylase epsilon subunit: Caci_6501.
- Apo-[acyl-carrier protein] => Acyl-carrier protein. CoA + Apo-[acyl-carrier protein] <=> Adenosine 3',5'-bisphosphate + Acyl-carrier protein (R01625, EC 2.7.8.7). Catalysed by holo-[acyl-carrier protein] synthase: Caci_0984.

Other genes on the map:
- Caci_2173: acyl-[acyl-carrier protein] desaturase [K03921; EC 1.14.19.2, 1.14.19.11, 1.14.19.26]
